A KEGG organism pathway
Organism: Phreatobacter cathodiphilus (Prokaryotes > Bacteria > Alphaproteobacteria > Phreatobacter)
Derived from the reference map by orthology, which does not show that the pathway is active here.

Interactions and regulation (reference wiring, genes placed by orthology):
* Key: -> activation, -| inhibition, => induced expression, =| repressed expression, --- binding, -+- dissociation, ..> indirect effect, -/- lost interaction, ... state change.
* C6569_10920 [prtC] -| LL-37
* C6569_06825 [acrA] group (C6569_06825 [acrA], C6569_08490 [acrA], C6569_12560 [acrA], C6569_16215 [acrA]) --- C6569_06820 [acrB] group (C6569_06820 [acrB], C6569_08485 [acrB], C6569_12555 [acrB], C6569_16210 [acrB])
* the complex of C6569_06825 [acrA] group + C6569_06820 [acrB] group --- C6569_08285 [tolC]
* C6569_07795 [lpxA] -> KDO2-lipid A

Genes:
* C6569_10920: protease [K01406; EC 3.4.24.40]
* C6569_04570: N-acetylmuramoyl-L-alanine amidase [K01448; EC 3.5.1.28]
* C6569_01925: L,D-transpeptidase [K19236]
* C6569_04560: hypothetical protein [K19236]
* C6569_07515: L,D-transpeptidase [K19236]
* C6569_15170: L,D-transpeptidase [K19236]
* C6569_17520: hypothetical protein [K19236]
* C6569_20180: hypothetical protein [K19236]
* C6569_01080: hypothetical protein [K04771; EC 3.4.21.107]
* C6569_02830: serine peptidase [K04771; EC 3.4.21.107]
* C6569_03725: serine protease [K04771; EC 3.4.21.107]
* C6569_06825: efflux RND transporter periplasmic adaptor subunit [K03585]
* C6569_08490: efflux transporter periplasmic adaptor subunit [K03585]
* C6569_12560: efflux transporter periplasmic adaptor subunit [K03585]
* C6569_16215: efflux transporter periplasmic adaptor subunit [K03585]
* C6569_06820: ABC transporter permease [K18138]
* C6569_08485: multidrug transporter AcrB [K18138]
* C6569_12555: multidrug transporter AcrB [K18138]
* C6569_16210: multidrug efflux RND transporter permease subunit [K18138]
* C6569_08285: channel protein TolC [K12340]
* C6569_07795: acyl-[acyl-carrier-protein]--UDP-N-acetylglucosamine O-acyltransferase [K00677; EC 2.3.1.129]

This pathway is Cationic antimicrobial peptide (CAMP) resistance - Phreatobacter cathodiphilus.
KEGG pathway phr01503
Class: Human Diseases > Drug resistance: antimicrobial
